Organism: Fenollaria massiliensis C0061C2, genome GCF_023347705.1 (Clostridia); 1 of 6 orthologous groups of one pathway present.

- PpsA, Phosphoenolpyruvate synthase/pyruvate phosphate dikinase (COG0574; EC 2.7.9.1;EC 2.7.9.2): M1R53_RS03520 (WP_249243087.1, 875 aa)
  pyruvate + phosphate + ATP = phosphoenolpyruvate + AMP + diphosphate + H(+); pyruvate + ATP + H2O = phosphoenolpyruvate + AMP + phosphate + 2 H(+)
Not found in this genome: PckA (COG1866), PckG (COG1274), Fbp (COG0158), FbpC (COG3855), SuhB (COG0483)

Pathway or system: Gluconeogenesis.
